Novobiocin biosynthesis - Conchiformibius kuhniae
KEGG pathway ckh00401
Organism: Conchiformibius kuhniae (Prokaryotes > Bacteria > Betaproteobacteria > Conchiformibius)
Projected from a reference pathway through KEGG orthologs, so not all of it need apply to this organism.
Class: Metabolism > Biosynthesis of other secondary metabolites

[Reactions]
- L-Tyrosine <=> 3-(4-Hydroxyphenyl)pyruvate. L-Tyrosine + 2-Oxoglutarate <=> 3-(4-Hydroxyphenyl)pyruvate + L-Glutamate (R00734, EC 2.6.1.9). Catalysed by histidinol-phosphate aminotransferase: hisC (LVJ77_11145).
- Prephenate => 3-(4-Hydroxyphenyl)pyruvate. Prephenate + NAD+ <=> 3-(4-Hydroxyphenyl)pyruvate + CO2 + NADH + H+ (R01728, EC 1.3.1.12). Catalysed by prephenate dehydrogenase: LVJ77_04435.
